Pathway: Pyruvate metabolism - Sphingomonas bisphenolicum
KEGG pathway sbin00620
Organism: Sphingomonas bisphenolicum (Prokaryotes > Bacteria > Alphaproteobacteria > Sphingomonas)
Projected from a reference pathway through KEGG orthologs, so not all of it need apply to this organism.
Class: Metabolism > Carbohydrate metabolism

## Pyruvate oxidation, pyruvate => acetyl-CoA (module M00307, complete in this genome)
(1) Pyruvate + Thiamin diphosphate => 2-(alpha-Hydroxyethyl)thiamine diphosphate. Pyruvate + Thiamin diphosphate <=> 2-(alpha-Hydroxyethyl)thiamine diphosphate + CO2 (R00014, EC 1.2.4.1). Catalysed by pyruvate dehydrogenase E1 component subunit alpha: pdhA (SBA_ch1_30150); pyruvate dehydrogenase E1 component subunit beta: pdhAb (SBA_ch1_30140).
(2) 2-(alpha-Hydroxyethyl)thiamine diphosphate + Enzyme N6-(lipoyl)lysine <=> [Dihydrolipoyllysine-residue acetyltransferase] S-acetyldihydrolipoyllysine + Thiamin diphosphate (R03270, EC 1.2.4.1). Catalysed by pyruvate dehydrogenase E1 component subunit alpha: pdhA; pyruvate dehydrogenase E1 component subunit beta: pdhAb.
(3) [Dihydrolipoyllysine-residue acetyltransferase] S-acetyldihydrolipoyllysine <=> Acetyl-CoA + Enzyme N6-(dihydrolipoyl)lysine. Acetyl-CoA + Enzyme N6-(dihydrolipoyl)lysine <=> CoA + [Dihydrolipoyllysine-residue acetyltransferase] S-acetyldihydrolipoyllysine (R02569, EC 2.3.1.12). Catalysed by pyruvate dehydrogenase E2 component (dihydrolipoyllysine-residue acetyltransferase): pdhB_2 (SBA_ch1_26240).
- Alternative to steps 1-3: Pyruvate => Acetyl-CoA. Pyruvate + CoA + NAD+ <=> Acetyl-CoA + CO2 + NADH + H+ (R00209, EC 1.2.1.104). Catalysed by pyruvate dehydrogenase E1 component subunit alpha: pdhA; pyruvate dehydrogenase E1 component subunit beta: pdhAb; dihydrolipoyl dehydrogenase: SBA_ch1_26220, SBA_ch1_33690; pyruvate dehydrogenase E2 component (dihydrolipoyllysine-residue acetyltransferase): pdhB_2.
(4) Enzyme N6-(dihydrolipoyl)lysine <=> Enzyme N6-(lipoyl)lysine. Enzyme N6-(dihydrolipoyl)lysine + NAD+ <=> Enzyme N6-(lipoyl)lysine + NADH + H+ (R07618, EC 1.8.1.4). Catalysed by dihydrolipoyl dehydrogenase: SBA_ch1_26220, SBA_ch1_33690.

## CAM (Crassulacean acid metabolism), dark (module M00168, complete in this genome)
(1) Phosphoenolpyruvate + CO2 => Oxaloacetate. Orthophosphate + Oxaloacetate <=> H2O + Phosphoenolpyruvate + CO2 (R00345, EC 4.1.1.31). Catalysed by phosphoenolpyruvate carboxylase: ppc (SBA_ch1_04280).
(2) Oxaloacetate <=> (S)-Malate. (S)-Malate + NAD+ <=> Oxaloacetate + NADH + H+ (R00342, EC 1.1.1.37). Catalysed by malate dehydrogenase: mdh (SBA_ch1_33730).

## CAM (Crassulacean acid metabolism), light (module M00169, complete in this genome)
(1) (S)-Malate <=> Pyruvate + CO2. (S)-Malate + NADP+ <=> Pyruvate + CO2 + NADPH + H+ (R00216, EC 1.1.1.40). Catalysed by malate dehydrogenase (oxaloacetate-decarboxylating)(NADP+): tme (SBA_ch1_05820), SBA_ch1_29370.
(2) Pyruvate <=> Phosphoenolpyruvate. ATP + Pyruvate + Orthophosphate <=> AMP + Phosphoenolpyruvate + Diphosphate (R00206, EC 2.7.9.1). Catalysed by pyruvate, orthophosphate dikinase: SBA_ch1_25430.

## Further reactions
- Phosphoenolpyruvate => Pyruvate. ATP + Pyruvate <=> ADP + Phosphoenolpyruvate (R00200, EC 2.7.1.40). Catalysed by pyruvate kinase: SBA_ch1_13560.
- Acetyl phosphate => Acetate. Acetyl phosphate + H2O <=> Acetate + Orthophosphate (R00317, EC 3.6.1.7). Catalysed by acylphosphatase: acyP (SBA_ch1_23430).
- Acetate <=> Acetyl-CoA. ATP + Acetate + CoA <=> ADP + Acetyl-CoA + Orthophosphate (R00229, EC 6.2.1.13). Catalysed by acetate---CoA ligase (ADP-forming): pauA (SBA_ch2_6790).
- Acetate <=> Acetyl adenylate. ATP + Acetate <=> Diphosphate + Acetyl adenylate (R00316, EC 6.2.1.1). Catalysed by acetyl-CoA synthetase: acsA (SBA_ch1_09040), acsA (SBA_ch2_7320).
- Acetyl adenylate <=> Acetyl-CoA. Acetyl adenylate + CoA <=> AMP + Acetyl-CoA (R00236, EC 6.2.1.1). Catalysed by acetyl-CoA synthetase: acsA.
- Acetyl-CoA => Acetoacetyl-CoA. 2 Acetyl-CoA <=> CoA + Acetoacetyl-CoA (R00238, EC 2.3.1.9). Catalysed by acetyl-CoA C-acetyltransferase: SBA_ch1_19650, atoB (SBA_ch1_21530), SBA_ch1_24660, SBA_ch1_33140, SBA_ch2_0840, SBA_ch2_2550, SBA_ch2_3890, SBA_pBAR3_0100.
- Acetyl-CoA => (S)-Malate. (S)-Malate + CoA <=> Acetyl-CoA + H2O + Glyoxylate (R00472, EC 2.3.3.9). Catalysed by malate synthase: glcB (SBA_ch1_29350).
- Acetyl-CoA => Malonyl-CoA. ATP + Acetyl-CoA + HCO3- <=> ADP + Orthophosphate + Malonyl-CoA (R00742, EC 6.4.1.2). Catalysed by acetyl-CoA carboxylase, biotin carboxylase subunit: accC (SBA_ch1_21880), SBA_ch1_36430, SBA_pBAR1_790; acetyl-CoA carboxylase carboxyl transferase subunit alpha: accA (SBA_ch1_17240); acetyl-CoA carboxylase carboxyl transferase subunit beta: accD (SBA_ch1_29100); acetyl-CoA carboxylase biotin carboxyl carrier protein: fabE (SBA_ch1_21590), SBA_ch1_21870, SBA_ch1_36420.
- Acetyl-CoA => alpha-Isopropylmalate. alpha-Isopropylmalate + CoA <=> Acetyl-CoA + 3-Methyl-2-oxobutanoic acid + H2O (R01213, EC 2.3.3.13). Catalysed by 2-isopropylmalate synthase: leuA (SBA_ch1_30040).
- (R)-Lactate => Pyruvate. (R)-Lactate + 2 Ferricytochrome c <=> Pyruvate + 2 Ferrocytochrome c + 2 H+ (R00197, EC 1.1.2.4). Catalysed by D-lactate dehydrogenase (cytochrome): SBA_ch2_2010.
- (R)-Lactate <=> Pyruvate. (R)-Lactate + NAD+ <=> Pyruvate + NADH + H+ (R00704, EC 1.1.1.28). Catalysed by D-lactate dehydrogenase: ldhA (SBA_pBAR3_1270).
- Oxaloacetate <=> Phosphoenolpyruvate. ATP + Oxaloacetate <=> ADP + Phosphoenolpyruvate + CO2 (R00341, EC 4.1.1.49). Catalysed by phosphoenolpyruvate carboxykinase (ATP): pckA (SBA_ch1_14810).
- Phosphoenolpyruvate => Pyruvate. Nucleoside triphosphate + Pyruvate <=> NDP + Phosphoenolpyruvate (R02320, EC 2.7.1.40). Catalysed by pyruvate kinase: SBA_ch1_13560.
- Oxaloacetate => Pyruvate. Oxaloacetate + 2 Sodium cation <=> Pyruvate + CO2 + 2 Sodium cation (R12212, EC 7.2.4.2). Catalysed by oxaloacetate decarboxylase (Na+ extruding) subunit alpha: SBA_ch1_21600, SBA_pBAR1_800.
- (S)-Malate <=> Fumarate. (S)-Malate <=> Fumarate + H2O (R01082, EC 4.2.1.2). Catalysed by fumarate hydratase, class I: SBA_ch1_07790; fumarate hydratase, class II: fumC (SBA_ch1_11030).
- (S)-Lactate => Pyruvate. (S)-Lactate + 2 Ferricytochrome c <=> Pyruvate + 2 Ferrocytochrome c + 2 H+ (R00196, EC 1.1.2.3). Catalysed by L-lactate dehydrogenase (cytochrome): lldD (SBA_ch2_3120).
- Ethanol <=> Acetaldehyde. Ethanol + NADP+ <=> Acetaldehyde + NADPH + H+ (R00746, EC 1.1.1.2). Catalysed by alcohol dehydrogenase (NADP+): yahK (SBA_ch1_26790).
- Acetaldehyde <=> Acetyl-CoA. Acetaldehyde + CoA + NAD+ <=> Acetyl-CoA + NADH + H+ (R00228, EC 1.2.1.10). Catalysed by acetaldehyde dehydrogenase: mhpF (SBA_ch2_4280).
- Acetaldehyde <=> Acetate. Acetaldehyde + NAD+ + H2O <=> Acetate + NADH + H+ (R00710, EC 1.2.1.3). Catalysed by aldehyde dehydrogenase (NAD+): SBA_ch1_19020, SBA_ch1_21270, SBA_ch2_0070, SBA_ch2_1810, SBA_ch2_5360, SBA_ch2_6300, SBA_ch2_6330, SBA_ch2_7050, SBA_ch2_7790.
- Acetaldehyde <=> Acetate. Acetaldehyde + NADP+ + H2O <=> Acetate + NADPH + H+ (R00711, EC 1.2.1.-). Catalysed by aldehyde dehydrogenase: aldA (SBA_ch1_04680).
- Ethanol <=> Acetaldehyde. Ethanol + NAD+ <=> Acetaldehyde + NADH + H+ (R00754, EC 1.1.1.1). Catalysed by S-(hydroxymethyl)glutathione dehydrogenase / alcohol dehydrogenase: SBA_ch1_21450, adhC (SBA_ch2_6720).
- (R)-S-Lactoylglutathione => (R)-Lactate. (R)-S-Lactoylglutathione + H2O <=> Glutathione + (R)-Lactate (R01736, EC 3.1.2.6). Catalysed by hydroxyacylglutathione hydrolase: SBA_ch1_07930, gloB (SBA_ch1_08010).
- (R)-Lactaldehyde <=> Methylglyoxal. (R)-Lactaldehyde + NAD+ <=> Methylglyoxal + NADH + H+ (R02527, EC 1.1.1.79). Catalysed by glyoxylate/hydroxypyruvate reductase: SBA_ch2_6900.
- (R)-S-Lactoylglutathione <=> Methylglyoxal. (R)-S-Lactoylglutathione <=> Glutathione + Methylglyoxal (R02530, EC 4.4.1.5). Catalysed by lactoylglutathione lyase: gloA (SBA_ch1_08020).
- Ethanol <=> Acetaldehyde. Ethanol + 2 Ferricytochrome c <=> 2 Ferrocytochrome c + Acetaldehyde + 2 H+ (R05198, EC 1.1.2.8). Catalysed by alcohol dehydrogenase (cytochrome c): SBA_ch1_04740.

## Modules complete in this genome
- CAM (Crassulacean acid metabolism), dark (M00168)
- Pyruvate oxidation, pyruvate => acetyl-CoA (M00307)
- CAM (Crassulacean acid metabolism), light (M00169)
